# C5-Branched dibasic acid metabolism - Kosakonia sacchari
KEGG pathway ksa00660
Organism: Kosakonia sacchari (Prokaryotes > Bacteria > Enterobacteria > Kosakonia)
Derived from the reference map by orthology, which does not show that the pathway is active here.
Class: Metabolism > Carbohydrate metabolism

## Isoleucine biosynthesis, pyruvate => 2-oxobutanoate (module M00535, partly present)
(1) Pyruvate => (R)-2-Methylmalate. Reaction R07399. No gene is listed for this step.
(2) (R)-2-Methylmalate <=> 2-Methylmaleate. (R)-2-Methylmalate <=> 2-Methylmaleate + H2O (R03896, EC 4.2.1.35). Catalysed by 3-isopropylmalate/(R)-2-methylmalate dehydratase large subunit: C813_11380; 3-isopropylmalate/(R)-2-methylmalate dehydratase small subunit: C813_11385.
(3) 2-Methylmaleate <=> D-erythro-3-Methylmalate. 2-Methylmaleate + H2O <=> D-erythro-3-Methylmalate (R03898, EC 4.2.1.35). Catalysed by 3-isopropylmalate/(R)-2-methylmalate dehydratase large subunit: C813_11380; 3-isopropylmalate/(R)-2-methylmalate dehydratase small subunit: C813_11385.
(4) D-erythro-3-Methylmalate <=> 2-Oxobutanoate. 2-Oxobutanoate + CO2 + NADH + H+ <=> D-erythro-3-Methylmalate + NAD+ (R00994, EC 1.1.1.85). Catalysed by 3-isopropylmalate dehydrogenase: C813_11375.

## Further reactions
- Pyruvate => (S)-2-Acetolactate. (S)-2-Acetolactate + CO2 <=> 2 Pyruvate (R00226, EC 2.2.1.6). Catalysed by acetolactate synthase I/II/III large subunit: C813_14675, C813_19135, C813_25320, C813_25695; acetolactate synthase I/III small subunit: C813_11355, C813_15765; acetolactate synthase II small subunit: ilvM (C813_14670).
- (S)-2-Acetolactate => (R)-Acetoin. (S)-2-Acetolactate <=> (R)-Acetoin + CO2 (R02948, EC 4.1.1.5). Catalysed by acetolactate decarboxylase: C813_19130.
- Itaconate <=> Itaconyl-CoA. ATP + Itaconate + CoA <=> ADP + Orthophosphate + Itaconyl-CoA (R02404, EC 6.2.1.5). Catalysed by succinyl-CoA synthetase alpha subunit: C813_08115; succinyl-CoA synthetase beta subunit: C813_08120.

## Compounds on the reference map, across all species
Pyruvate; Acetyl-CoA; L-Glutamate; 2-Oxoglutarate; Acetate; Glyoxylate; Propanoyl-CoA; 2-Oxobutanoate; cis-Aconitate; Itaconate; Itaconyl-CoA; 4-Methylene-L-glutamate; (R)-Acetoin; (3S)-Citramalyl-CoA; 4-Methylene-L-glutamine; Mesaconate; 2-Methylmaleate; trans-Aconitate; (R)-2-Methylmalate; (S)-2-Methylmalate; 2-Hydroxyglutarate; Propanoyl phosphate; L-threo-3-Methylaspartate; (S)-2-Acetolactate; L-erythro-3-Methylmalyl-CoA; 2-Methylfumaryl-CoA; L-threo-3-Methylmalate; Methyloxaloacetate; D-threo-3-Methylmalate; D-erythro-3-Methylmalate; Parapyruvate; 4-Hydroxy-4-methylglutamate; 4-Methylene-2-oxoglutarate; 4-Methyl-L-glutamate; 2-Hydroxyparaconate

## Related pathways
- Glycolysis / Gluconeogenesis; Citrate cycle (TCA cycle); Alanine, aspartate and glutamate metabolism; Valine, leucine and isoleucine biosynthesis; Pyruvate metabolism; Propanoate metabolism; Nicotinate and nicotinamide metabolism
